Organism: Solanum lycopersicum
Source: MapMan bin assignment (MapMan store resource 539)

Genes assigned to this bin (2):
- PELOTA (protein pelota homolog)
- Solyc10g083770

MapMan bin: RNA processing > RNA homeostasis > NGD No-Go Decay > DOM34-HBS1 aberrant mRNA detection complex > component DOM34/LML1
Identifier: 16.4.7.1.1
Parent bin: RNA processing > RNA homeostasis > NGD No-Go Decay > DOM34-HBS1 aberrant mRNA detection complex
